Glycogen biosynthesis in Tetranychus urticae

Class: Glycan biosynthesis. Proteins placed by automatic annotation (unreviewed entries).

Member: glycogen(starch) synthase (EC 2.4.1.11). Genes: 107372104 (T1JZ80)
  [(1->4)-alpha-D-glucosyl](n) + UDP-alpha-D-glucose = [(1->4)-alpha-D-glucosyl](n+1) + UDP + H(+) [RHEA:18549]
Member: UTP--glucose-1-phosphate uridylyltransferase (EC 2.7.7.9). Genes: 107370851 (T1JV86), 107367252 (T1KTQ5)
  alpha-D-glucose 1-phosphate + UTP + H(+) = UDP-alpha-D-glucose + diphosphate [RHEA:19889]
